A KEGG organism pathway
Organism: Olivibacter sp. LS-1 (Prokaryotes > Bacteria > Bacteroidota > Olivibacter)
The steps and any description are KEGG's general ones. This genome's genes are matched to them by orthology.

[Interactions and regulation (reference wiring, genes placed by orthology)]
* Orthophosphate is linked to FKG96_03610 [phoR] group (FKG96_03610 [phoR], FKG96_03790 [phoR], FKG96_17485 [phoR], FKG96_21510 [phoR]) (relation type not given).
* FKG96_03610 [phoR] group activates FKG96_04795 [phoB1]/FKG96_13340 [phoB1] by phosphorylation.
* FKG96_04795 [phoB1]/FKG96_13340 [phoB1] induces expression of FKG96_01820 [ALP]/FKG96_11895 [ALP].
* D-Glucose is linked to FKG96_07245 [rcsC] (relation type not given).
* Potassium cation activates FKG96_18750 [kdpD].
* FKG96_13850 [nreC] induces expression of FKG96_13850 [nreC].

[Genes]
* FKG96_03610: HAMP domain-containing histidine kinase [K07636; EC 2.7.13.3]
* FKG96_03790: two-component sensor histidine kinase [K07636; EC 2.7.13.3]
* FKG96_17485: HAMP domain-containing histidine kinase [K07636; EC 2.7.13.3]
* FKG96_21510: PAS domain-containing sensor histidine kinase [K07636; EC 2.7.13.3]
* FKG96_04795: response regulator transcription factor [K07658]
* FKG96_13340: response regulator transcription factor [K07658]
* FKG96_01820: alkaline phosphatase [K01077; EC 3.1.3.1]
* FKG96_11895: alkaline phosphatase [K01077; EC 3.1.3.1]
* FKG96_20575: PstS family phosphate ABC transporter substrate-binding protein [K02040]
* FKG96_21475: PstS family phosphate ABC transporter substrate-binding protein [K02040]
* FKG96_03965: Do family serine endopeptidase [K04771; EC 3.4.21.107]
* FKG96_15325: trypsin-like peptidase domain-containing protein [K04771; EC 3.4.21.107]
* FKG96_11440: TolC family protein [K07796]
* FKG96_25090: TolC family protein [K07796]
* FKG96_11430: efflux RND transporter periplasmic adaptor subunit [K07798]
* FKG96_11435: efflux RND transporter periplasmic adaptor subunit [K07798]
* FKG96_25080: efflux RND transporter periplasmic adaptor subunit [K07798]
* FKG96_25085: efflux RND transporter periplasmic adaptor subunit [K07798]
* FKG96_11445: efflux RND transporter permease subunit [K07787]
* FKG96_25095: efflux RND transporter permease subunit [K07787]
* FKG96_18750: sensor protein KdpD [K07646; EC 2.7.13.3]
* kdpA (FKG96_18730): potassium-transporting ATPase subunit KdpA [K01546]
* kdpB (FKG96_18735): potassium-transporting ATPase subunit KdpB [K01547; EC 7.2.2.6]
* FKG96_18740: K(+)-transporting ATPase subunit C [K01548]
* FKG96_04725: heme A synthase [K02259; EC 1.17.99.9]
* FKG96_07520: PAS domain S-box protein [K07652; EC 2.7.13.3]
* dnaA (FKG96_23955): chromosomal replication initiator protein DnaA [K02313]
* FKG96_17405: lysylphosphatidylglycerol synthetase family protein [K14205; EC 2.3.2.3]
* FKG96_24980: SusC/RagA family TonB-linked outer membrane protein [K19611]
* FKG96_02410: hypothetical protein [K20483; EC 3.13.2.4]
* FKG96_20305: hypothetical protein [K20483; EC 3.13.2.4]
* FKG96_20450: response regulator [K07675; EC 2.7.13.3]
* FKG96_07245: HAMP domain-containing histidine kinase [K07677; EC 2.7.13.3]
* FKG96_07885: response regulator transcription factor [K07687]
* FKG96_07325: response regulator transcription factor [K07689]
* FKG96_15955: response regulator transcription factor [K07692]
* FKG96_13850: response regulator transcription factor [K07696]
* FKG96_00165: glutamine synthetase [K01915; EC 6.3.1.2]
* FKG96_17070: glutamine synthetase type III [K01915; EC 6.3.1.2]
* FKG96_02800: sigma-54-dependent Fis family transcriptional regulator [K07713]
* FKG96_13545: sigma-54-dependent Fis family transcriptional regulator [K07713]
* FKG96_09410: acetyl-CoA C-acyltransferase [K00626; EC 2.3.1.9]
* FKG96_03105: dicarboxylate/amino acid:cation symporter [K11103]
* rpoN (FKG96_25225): RNA polymerase factor sigma-54 [K03092]
* FKG96_18755: cell wall metabolism sensor histidine kinase WalK [K11383; EC 2.7.13.3]
* FKG96_02535: protein-glutamate O-methyltransferase CheR [K00575; EC 2.1.1.80]
* FKG96_07825: PAS domain-containing protein [K13924; EC 2.1.1.80, 3.1.1.61]
* FKG96_07355: chemotaxis protein CheB [K03412; EC 3.1.1.61, 3.5.1.44]
* FKG96_12020: chemotaxis protein CheB [K03412; EC 3.1.1.61, 3.5.1.44]
* FKG96_07830: GAF domain-containing protein [K11354; EC 2.7.13.3]
* ccoN (FKG96_15160): cytochrome-c oxidase, cbb3-type subunit I [K15862; EC 7.1.1.9]
* FKG96_15170: c-type cytochrome [K00406]
* FKG96_02845: cytochrome ubiquinol oxidase subunit I [K00425; EC 7.1.1.7]
* FKG96_02850: cytochrome d ubiquinol oxidase subunit II [K00426; EC 7.1.1.7]
* FKG96_01395: TolC family protein [K12340]
* FKG96_03110: TolC family protein [K12340]
* FKG96_05315: TolC family protein [K12340]
* FKG96_05425: TolC family protein [K12340]
* FKG96_05725: TolC family protein [K12340]
* FKG96_14860: TolC family protein [K12340]
* FKG96_15405: TolC family protein [K12340]
* FKG96_17420: TolC family protein [K12340]
* FKG96_17795: TolC family protein [K12340]
* FKG96_19520: TolC family protein [K12340]
* FKG96_20945: TolC family protein [K12340]
* FKG96_21945: TolC family protein [K12340]
* FKG96_24100: TolC family protein [K12340]
* FKG96_24910: TolC family protein [K12340]
* FKG96_05910: polysaccharide export protein [K01991]
* FKG96_06665: hypothetical protein [K01991]
* FKG96_06995: hypothetical protein [K01991]
* FKG96_02790: low molecular weight phosphotyrosine protein phosphatase [K25307; EC 3.1.3.48]
* FKG96_05915: polysaccharide biosynthesis tyrosine autokinase [K16692; EC 2.7.10.3]
* FKG96_06670: polysaccharide biosynthesis tyrosine autokinase [K16692; EC 2.7.10.3]
* FKG96_07000: polysaccharide biosynthesis tyrosine autokinase [K16692; EC 2.7.10.3]
* FKG96_11815: pectin esterase [K01051; EC 3.1.1.11]
* FKG96_11835: pectin esterase [K01051; EC 3.1.1.11]
* FKG96_10630: glycoside hydrolase family 5 protein [K01179; EC 3.2.1.4]
* FKG96_20420: cellulase family glycosylhydrolase [K01179; EC 3.2.1.4]
* FKG96_00190: RNA polymerase sigma-70 factor [K23514]
* FKG96_00225: RNA polymerase sigma-70 factor [K23514]
* FKG96_00790: RNA polymerase sigma-70 factor [K23514]
* FKG96_00795: sigma-70 family RNA polymerase sigma factor [K23514]
* FKG96_01585: RNA polymerase sigma-70 factor [K23514]
* FKG96_01840: sigma-70 family RNA polymerase sigma factor [K23514]
* FKG96_03315: RNA polymerase sigma-70 factor [K23514]
* FKG96_05260: RNA polymerase sigma-70 factor [K23514]
* FKG96_05830: sigma-70 family RNA polymerase sigma factor [K23514]
* FKG96_06335: RNA polymerase sigma-70 factor [K23514]
* FKG96_06405: RNA polymerase sigma-70 factor [K23514]
* FKG96_06490: sigma-70 family RNA polymerase sigma factor [K23514]
* FKG96_06715: RNA polymerase sigma-70 factor [K23514]
* FKG96_07690: RNA polymerase sigma-70 factor [K23514]
* FKG96_08350: RNA polymerase sigma-70 factor [K23514]
* FKG96_09510: sigma-70 family RNA polymerase sigma factor [K23514]
* FKG96_09535: sigma-70 family RNA polymerase sigma factor [K23514]
* FKG96_11245: sigma-70 family RNA polymerase sigma factor [K23514]
* FKG96_11580: RNA polymerase sigma-70 factor [K23514]
* FKG96_12100: sigma-70 family RNA polymerase sigma factor [K23514]
* FKG96_12185: RNA polymerase sigma-70 factor [K23514]
* FKG96_14795: RNA polymerase sigma-70 factor [K23514]
* FKG96_18585: sigma-70 family RNA polymerase sigma factor [K23514]
* FKG96_18715: RNA polymerase sigma-70 factor [K23514]
* FKG96_18940: sigma-70 family RNA polymerase sigma factor [K23514]
* FKG96_19025: RNA polymerase sigma-70 factor [K23514]
* FKG96_19645: RNA polymerase sigma-70 factor [K23514]
* FKG96_19675: RNA polymerase sigma-70 factor [K23514]
* FKG96_20075: RNA polymerase sigma-70 factor [K23514]
* FKG96_21250: sigma-70 family RNA polymerase sigma factor [K23514]
* FKG96_21910: RNA polymerase sigma-70 factor [K23514]
* FKG96_22170: RNA polymerase sigma-70 factor [K23514]
* FKG96_22245: RNA polymerase sigma-70 factor [K23514]
* FKG96_22685: sigma-70 family RNA polymerase sigma factor [K23514]
* FKG96_25835: RNA polymerase sigma-70 factor [K23514]
* FKG96_25945: RNA polymerase sigma-70 factor [K23514]
* FKG96_00185: DUF4974 domain-containing protein [K07165]
* FKG96_00220: DUF4974 domain-containing protein [K07165]
* FKG96_03310: FecR family protein [K07165]
* FKG96_06340: DUF4974 domain-containing protein [K07165]
* FKG96_06395: DUF4974 domain-containing protein [K07165]
* FKG96_06495: DUF4974 domain-containing protein [K07165]
* FKG96_06720: DUF4974 domain-containing protein [K07165]
* FKG96_07685: DUF4974 domain-containing protein [K07165]
* FKG96_09515: DUF4974 domain-containing protein [K07165]
* FKG96_11270: DUF4974 domain-containing protein [K07165]
* FKG96_11315: DUF4974 domain-containing protein [K07165]
* FKG96_18590: DUF4974 domain-containing protein [K07165]
* FKG96_18705: DUF4974 domain-containing protein [K07165]
* FKG96_19020: DUF4974 domain-containing protein [K07165]
* FKG96_19650: DUF4974 domain-containing protein [K07165]
* FKG96_19680: DUF4974 domain-containing protein [K07165]
* FKG96_21255: DUF4974 domain-containing protein [K07165]
* FKG96_21915: DUF4974 domain-containing protein [K07165]
* FKG96_22240: DUF4974 domain-containing protein [K07165]
* FKG96_22680: DUF4974 domain-containing protein [K07165]

Name of this pathway: Two-component system - Olivibacter sp. LS-1
KEGG pathway oli02020
Class: Environmental Information Processing > Signal transduction
